Organism: Spirodela polyrhiza
Source: MapMan bin assignment (MapMan store resource 545)

Genes assigned to this bin (1):
- spipo10g0001800

MapMan bin: Chromatin organisation > post-translational histone modification > histone acetylation > HD1-type histone deacetylase family > class-I histone deacetylase activities > HHP1-HDA6 histone deacetylation complex > component MBD2
Identifier: 12.3.2.3.1.3.4
Parent bin: Chromatin organisation > post-translational histone modification > histone acetylation > HD1-type histone deacetylase family > class-I histone deacetylase activities > HHP1-HDA6 histone deacetylation complex
